# Multi-process regulation > circadian clock system > morning element regulation > repression factor (CHE)

Organism: Oryza sativa ssp. japonica
Source: MapMan bin assignment (PLAZA 5.0)

Genes assigned to this bin (1):
- LOC9272106 (transcription factor TCP7)

Identifier: 27.1.5.3
Parent bin: Multi-process regulation > circadian clock system > morning element regulation
